Vesicle trafficking > Golgi-ER retrograde trafficking > protein cargo receptor activities > K/HDEL-signature cargo receptor (ERD2)
Aquilegia oxysepala, MapMan bin assignment (PLAZA 5.0)

Identifier: 22.2.2.4
Parent bin: Vesicle trafficking > Golgi-ER retrograde trafficking > protein cargo receptor activities

Genes assigned to this bin (2):
- Aqoxy1G01982
- Aqoxy2G03842
